Carbohydrate-active enzymes of one genome, by CAZy family (locus or protein name [GenBank protein]).
Glycoside Hydrolases (GH) in 6 proteins; GlycosylTransferases (GT) in 22 proteins; Carbohydrate Esterases (CE) in 1 proteins; Carbohydrate-Binding Modules (CBM) in 1 proteins

GH15 (3): MsedE_1346 [AKV83310.1]; MsedE_1004 [AKV83028.1]; MsedE_1445 [AKV83398.1]
GH31 (1): MsedE_0928 [AKV82963.1]
GH57 (1): MsedE_1443 [AKV83396.1]
GH133 (1): MsedE_1446 [AKV83399.1]
GT2 (9): MsedE_0371 [AKV82494.1]; MsedE_1874 [AKV83763.1]; MsedE_1860 [AKV83753.1]; MsedE_1812 [AKV83716.1]; MsedE_0662 [AKV82744.1]; MsedE_1001 (fragment) [AKV83025.1]; MsedE_1886 [AKV83769.1]; MsedE_0195 [AKV82335.1]; MsedE_2164 [AKV84010.1]
GT4 (9): MsedE_1617 [AKV84345.1]; MsedE_1857 [AKV83750.1]; MsedE_1797 [AKV83707.1]; MsedE_0135 [AKV82284.1]; MsedE_1876 [AKV83765.1]; MsedE_1885 [AKV84372.1]; MsedE_1330 [AKV83297.1]; MsedE_1887 [AKV83770.1]; MsedE_1851 [AKV83745.1]
GT5 (1): MsedE_1442 [AKV83395.1]
GT21 (1): MsedE_0805 [AKV82862.1]
GT66 (1): MsedE_1848 [AKV83742.1]
GT115 (1): MsedE_1610 [AKV83549.1]
CE14 (1): MsedE_1328 [AKV84322.1]
CBM48 (1): MsedE_0929 (fragment) [AKV82964.1]

Name of this entry: Metallosphaera sedula SARC-M1.